Organism: Saccharomyces cerevisiae S288C

Components:
1. LEM3 (Phospholipid-transporting ATPase accessory subunit LEM3, UniProt P42838)
2. YLR326W (Uncharacterized membrane protein YLR326W, UniProt Q06170)

Evidence: machine learning method evidence used in automatic assertion (ECO:0008004)

Complex: Predicted complex LEM3-YLR326W
Complex Portal accession: CPX-27981